One subsystem of EMBL GEMs Magnetospirillum caucaseum SO 1, a genome-scale metabolic model of Magnetospirillum caucaseum SO 1: 12 reactions and 18 genes.
The model file names no subsystems; reactions are grouped by the subsystem or pathway that their identifiers have in BiGG, VMH, KEGG or MetaCyc, so a group may be only a fragment of its pathway.

1. Alanyl aminopeptidase (cys-gly), EC 3.4.13.18
   Cys-Gly + H2O -> L-Cysteine + Glycine  (cytosol)
   Genes: WP_008616434.1 or WP_008616703.1 or WP_008619275.1

2. Cysteine synthase  Thiosulfate, EC 2.5.1.47, 2.5.1.49, 4.2.99.8
   O-Acetyl-L-serine + Reduced thioredoxin + Thiosulfate <-> Acetate + L-Cysteine + H+ + Sulfite + Oxidized thioredoxin  (cytosol)

3. Cysteine Desulfhydrase, EC 4.4.1.8
   L-Cysteine + H2O -> Hydrogen sulfide + Ammonium + Pyruvate  (cytosol)
   Genes: WP_008616942.1

4. Cysteine synthase, EC 2.5.1.65
   O-Acetyl-L-serine + Hydrogen sulfide -> Acetate + L-Cysteine + H+  (cytosol)
   Genes: WP_008613328.1 or WP_008613792.1 or WP_008618018.1

5. Cysteine desulfurase
   L-Cysteine -> L-Alanine + Sulfur  (cytosol)
   Genes: WP_008619275.1

6. Sulfate adenyltransferase, EC 2.7.7.4
   ATP + GTP + H2O + Sulfate -> Adenosine 5'-phosphosulfate + GDP + Phosphate + Diphosphate  (cytosol)
   Genes: WP_008618441.1 or (WP_008613657.1 and WP_008616134.1)

7. Adenylyl-sulfate kinase, EC 2.7.1.25
   Adenosine 5'-phosphosulfate + ATP -> ADP + H+ + 3'-Phosphoadenylyl sulfate  (cytosol)

8. Phosphoadenylyl-sulfate reductase (thioredoxin), EC 1.8.4.8
   3'-Phosphoadenylyl sulfate + Reduced thioredoxin -> 2 H+ + Adenosine 3',5'-bisphosphate + Sulfite + Oxidized thioredoxin  (cytosol)
   Genes: WP_008613549.1 or WP_008621632.1

9. 3',5'-bisphosphate nucleotidase, EC 3.1.3.7
   H2O + Adenosine 3',5'-bisphosphate -> AMP + Phosphate  (cytosol)
   Genes: WP_008613242.1 or WP_008616711.1

10. Phosphoadenylyl-sulfate reductase (glutaredoxin), EC 1.8.4.8
   Glutaredoxin (reduced) + 3'-Phosphoadenylyl sulfate -> Glutaredoxin (oxidized) + 2 H+ + Adenosine 3',5'-bisphosphate + Sulfite  (cytosol)
   Genes: WP_008620596.1 or WP_008621857.1

11. Serine O-acetyltransferase, EC 2.3.1.30
   Acetyl-CoA + L-Serine <-> O-Acetyl-L-serine + CoA  (cytosol)
   Genes: WP_008619281.1

12. O-acetyl-L-serine sulfhydrylase, EC 2.5.1.47
   O-Acetyl-L-serine + Thiosulfate -> Acetate + S-Sulfo-L-cysteine  (cytosol)
   Genes: WP_008616054.1

Genes: WP_008616434.1, WP_008616703.1, WP_008619275.1, WP_008613242.1, WP_008616711.1, WP_008616942.1, WP_008613328.1, WP_008613792.1, WP_008618018.1, WP_008613549.1, WP_008621632.1, WP_008620596.1, WP_008621857.1, WP_008618441.1, WP_008613657.1, WP_008616134.1, WP_008619281.1, WP_008616054.1

Subsystem: Cysteine Metabolism